7-cyano-7-deazaguanine biosynthesis in Oceanobacillus piezotolerans

Class: Purine metabolism. Proteins placed by automatic annotation (unreviewed entries).

Member: 6-carboxytetrahydropterin synthase (EC 4.1.2.50). Genes: queD (D8M04_03855, A0A498DFU0)
  7,8-dihydroneopterin 3'-triphosphate + H2O = 6-carboxy-5,6,7,8-tetrahydropterin + triphosphate + acetaldehyde + 2 H(+) [RHEA:27966]
Member: 7-carboxy-7-deazaguanine synthase (EC 4.3.99.3). Genes: queE (D8M04_03850, A0A498DB95)
  6-carboxy-5,6,7,8-tetrahydropterin + H(+) = 7-carboxy-7-carbaguanine + NH4(+) [RHEA:27974]
Member: 7-cyano-7-deazaguanine synthase (EC 6.3.4.20). Genes: queC (D8M04_18940, A0A498D1I6)
  7-carboxy-7-carbaguanine + NH4(+) + 2 ATP = 7-cyano-7-carbaguanine + 2 AMP + 2 diphosphate + 2 H(+) [RHEA:27982]
